Pyruvate metabolism - Edaphobacter sp. 12200R-103
KEGG pathway eda00620
Organism: Edaphobacter sp. 12200R-103 (Prokaryotes > Bacteria > Acidobacteriota > Edaphobacter)
Projected from a reference pathway through KEGG orthologs, so not all of it need apply to this organism.
Class: Metabolism > Carbohydrate metabolism

Pyruvate oxidation, pyruvate => acetyl-CoA (module M00307, complete in this genome)
1) Pyruvate + Thiamin diphosphate => 2-(alpha-Hydroxyethyl)thiamine diphosphate. Pyruvate + Thiamin diphosphate <=> 2-(alpha-Hydroxyethyl)thiamine diphosphate + CO2 (R00014, EC 1.2.4.1). Catalysed by pyruvate dehydrogenase E1 component: aceE (GWR55_05310).
2) 2-(alpha-Hydroxyethyl)thiamine diphosphate + Enzyme N6-(lipoyl)lysine <=> [Dihydrolipoyllysine-residue acetyltransferase] S-acetyldihydrolipoyllysine + Thiamin diphosphate (R03270, EC 1.2.4.1). Catalysed by pyruvate dehydrogenase E1 component: aceE.
3) [Dihydrolipoyllysine-residue acetyltransferase] S-acetyldihydrolipoyllysine <=> Acetyl-CoA + Enzyme N6-(dihydrolipoyl)lysine. Acetyl-CoA + Enzyme N6-(dihydrolipoyl)lysine <=> CoA + [Dihydrolipoyllysine-residue acetyltransferase] S-acetyldihydrolipoyllysine (R02569, EC 2.3.1.12). Catalysed by pyruvate dehydrogenase E2 component (dihydrolipoyllysine-residue acetyltransferase): GWR55_14050.
- Alternative to steps 1-3: Pyruvate => Acetyl-CoA. Pyruvate + CoA + NAD+ <=> Acetyl-CoA + CO2 + NADH + H+ (R00209, EC 1.2.1.104). Catalysed by pyruvate dehydrogenase E1 component: aceE; dihydrolipoyl dehydrogenase: lpdA (GWR55_14080); pyruvate dehydrogenase E2 component (dihydrolipoyllysine-residue acetyltransferase): GWR55_14050.
4) Enzyme N6-(dihydrolipoyl)lysine <=> Enzyme N6-(lipoyl)lysine. Enzyme N6-(dihydrolipoyl)lysine + NAD+ <=> Enzyme N6-(lipoyl)lysine + NADH + H+ (R07618, EC 1.8.1.4). Catalysed by dihydrolipoyl dehydrogenase: lpdA.

CAM (Crassulacean acid metabolism), dark (module M00168, complete in this genome)
1) Phosphoenolpyruvate + CO2 => Oxaloacetate. Orthophosphate + Oxaloacetate <=> H2O + Phosphoenolpyruvate + CO2 (R00345, EC 4.1.1.31). Catalysed by phosphoenolpyruvate carboxylase: ppc (GWR55_15225).
2) Oxaloacetate <=> (S)-Malate. (S)-Malate + NAD+ <=> Oxaloacetate + NADH + H+ (R00342, EC 1.1.1.37). Catalysed by malate dehydrogenase: mdh (GWR55_06020).

Further reactions
- Acetyl phosphate <=> Acetate. ATP + Acetate <=> ADP + Acetyl phosphate (R00315, EC 2.7.2.1). Catalysed by acetate kinase: GWR55_11520.
- Phosphoenolpyruvate => Pyruvate. ATP + Pyruvate <=> ADP + Phosphoenolpyruvate (R00200, EC 2.7.1.40). Catalysed by pyruvate kinase: pyk (GWR55_08635).
- Acetyl phosphate => Acetate. Acetyl phosphate + H2O <=> Acetate + Orthophosphate (R00317, EC 3.6.1.7). Catalysed by acylphosphatase: GWR55_10835.
- Acetate <=> Acetyl adenylate. ATP + Acetate <=> Diphosphate + Acetyl adenylate (R00316, EC 6.2.1.1). Catalysed by acetyl-CoA synthetase: acs (GWR55_08855).
- Acetyl adenylate <=> Acetyl-CoA. Acetyl adenylate + CoA <=> AMP + Acetyl-CoA (R00236, EC 6.2.1.1). Catalysed by acetyl-CoA synthetase: acs.
- Acetyl-CoA => Acetoacetyl-CoA. 2 Acetyl-CoA <=> CoA + Acetoacetyl-CoA (R00238, EC 2.3.1.9). Catalysed by acetyl-CoA C-acetyltransferase: GWR55_09185.
- Acetyl-CoA => (S)-Malate. (S)-Malate + CoA <=> Acetyl-CoA + H2O + Glyoxylate (R00472, EC 2.3.3.9). Catalysed by malate synthase: aceB (GWR55_06335).
- Acetyl-CoA => Malonyl-CoA. ATP + Acetyl-CoA + HCO3- <=> ADP + Orthophosphate + Malonyl-CoA (R00742, EC 6.4.1.2). Catalysed by acetyl-CoA carboxylase, biotin carboxylase subunit: accC (GWR55_04715), accC (GWR55_14655); acetyl-CoA carboxylase carboxyl transferase subunit alpha: GWR55_04315; acetyl-CoA carboxylase carboxyl transferase subunit beta: GWR55_14145; acetyl-CoA carboxylase biotin carboxyl carrier protein: accB (GWR55_04720).
- Acetyl-CoA => alpha-Isopropylmalate. alpha-Isopropylmalate + CoA <=> Acetyl-CoA + 3-Methyl-2-oxobutanoic acid + H2O (R01213, EC 2.3.3.13). Catalysed by 2-isopropylmalate synthase: GWR55_08910.
- Phosphoenolpyruvate => Pyruvate. Nucleoside triphosphate + Pyruvate <=> NDP + Phosphoenolpyruvate (R02320, EC 2.7.1.40). Catalysed by pyruvate kinase: pyk.
- Oxaloacetate <=> Phosphoenolpyruvate. GTP + Oxaloacetate <=> GDP + Phosphoenolpyruvate + CO2 (R00431, EC 4.1.1.32). Catalysed by phosphoenolpyruvate carboxykinase (GTP): GWR55_08560.
- Oxaloacetate <=> Phosphoenolpyruvate. ITP + Oxaloacetate <=> IDP + Phosphoenolpyruvate + CO2 (R00726, EC 4.1.1.32). Catalysed by phosphoenolpyruvate carboxykinase (GTP): GWR55_08560.
- (S)-Malate <=> Fumarate. (S)-Malate <=> Fumarate + H2O (R01082, EC 4.2.1.2). Catalysed by fumarate hydratase, class I: GWR55_10770.
- Ethanol <=> Acetaldehyde. Ethanol + NADP+ <=> Acetaldehyde + NADPH + H+ (R00746, EC 1.1.1.2). Catalysed by alcohol/geraniol dehydrogenase (NADP+): GWR55_03800; alcohol dehydrogenase (NADP+): GWR55_10845.
- Acetaldehyde <=> Acetate. Acetaldehyde + NAD+ + H2O <=> Acetate + NADH + H+ (R00710, EC 1.2.1.3). Catalysed by alcohol / (R,R)-butanediol / aldehyde dehydrogenase: GWR55_03890.
- Acetaldehyde <=> Acetate. Acetaldehyde + NADP+ + H2O <=> Acetate + NADPH + H+ (R00711, EC 1.2.1.-). Catalysed by aldehyde dehydrogenase: GWR55_02905.
- Ethanol <=> Acetaldehyde. Ethanol + NAD+ <=> Acetaldehyde + NADH + H+ (R00754, EC 1.1.1.1). Catalysed by alcohol dehydrogenase, propanol-preferring: GWR55_12600; alcohol / (R,R)-butanediol / aldehyde dehydrogenase: GWR55_03890.
- (R)-S-Lactoylglutathione => (R)-Lactate. (R)-S-Lactoylglutathione + H2O <=> Glutathione + (R)-Lactate (R01736, EC 3.1.2.6). Catalysed by hydroxyacylglutathione hydrolase: GWR55_05080.
- Ethanol <=> Acetaldehyde. Ethanol + 2 Ferricytochrome c <=> 2 Ferrocytochrome c + Acetaldehyde + 2 H+ (R05198, EC 1.1.2.8). Catalysed by alcohol dehydrogenase (cytochrome c): GWR55_16325, GWR55_18760.

Other genes on the map
- GWR55_03060: acido-empty-quinoprotein group
- GWR55_06180: acido-empty-quinoprotein group
- GWR55_06250: acido-empty-quinoprotein group
- GWR55_06405: acido-empty-quinoprotein group
- GWR55_07095: acido-empty-quinoprotein group
- GWR55_07590: acido-empty-quinoprotein group

Modules complete in this genome
- CAM (Crassulacean acid metabolism), dark (M00168)
- Pyruvate oxidation, pyruvate => acetyl-CoA (M00307)
